AGORA2 Eubacterium ventriosum ATCC 27560: Transport, extracellular
Organism: Eubacterium ventriosum ATCC 27560
111 reactions and 86 genes.

1. N-Acetyl-D-glucosamine transport via PEP:Pyr PTS (ACGApts), EC 2.7.1.69
   N-acetyl-D-glucosamine [extracellular space] + Phosphoenolpyruvate [cytosol] -> N-acetyl-D-glucosamine 6-phosphate(2-) [cytosol] + Pyruvate [cytosol]
   Genes: 411463.4.peg.1436 and 411463.4.peg.1544 and 411463.4.peg.862

2. acetate transporter (ACtr)
   Acetate [extracellular space] <-> Acetate [cytosol]

3. L-alanyl-L-aspartate transport via ABC system (ALAASPabc)
   L-alanyl-L-aspartate [extracellular space] + ATP [cytosol] + H2O [cytosol] -> ADP [cytosol] + L-alanyl-L-aspartate [cytosol] + H+ [cytosol] + phosphate [cytosol]
   Genes: 411463.4.peg.534 and 411463.4.peg.537 and 411463.4.peg.538

4. L-alanyl-L-glutamine transport via ABC system (ALAGLNabc)
   L-alanyl-L-glutamine [extracellular space] + ATP [cytosol] + H2O [cytosol] -> ADP [cytosol] + L-alanyl-L-glutamine [cytosol] + H+ [cytosol] + phosphate [cytosol]
   Genes: 411463.4.peg.534 and 411463.4.peg.537 and 411463.4.peg.538

5. L-alanyl-L-glutamate transport via ABC system (ALAGLUabc)
   L-alanyl-L-glutamate [extracellular space] + ATP [cytosol] + H2O [cytosol] -> ADP [cytosol] + L-alanyl-L-glutamate [cytosol] + H+ [cytosol] + phosphate [cytosol]
   Genes: 411463.4.peg.534 and 411463.4.peg.537 and 411463.4.peg.538

6. L-alanylglycine transport via ABC system (ALAGLYabc)
   L-alanylglycine [extracellular space] + ATP [cytosol] + H2O [cytosol] -> ADP [cytosol] + L-alanylglycine [cytosol] + H+ [cytosol] + phosphate [cytosol]
   Genes: 411463.4.peg.534 and 411463.4.peg.537 and 411463.4.peg.538

7. L-alanyl-L-histidine transport via ABC system (ALAHISabc)
   L-alanyl-L-histidine [extracellular space] + ATP [cytosol] + H2O [cytosol] -> ADP [cytosol] + L-alanyl-L-histidine [cytosol] + H+ [cytosol] + phosphate [cytosol]
   Genes: 411463.4.peg.534 and 411463.4.peg.537 and 411463.4.peg.538

8. L-alanyl-L-leucine transport via ABC system (ALALEUabc)
   L-alanyl-L-leucine [extracellular space] + ATP [cytosol] + H2O [cytosol] -> ADP [cytosol] + L-alanyl-L-leucine [cytosol] + H+ [cytosol] + phosphate [cytosol]
   Genes: 411463.4.peg.534 and 411463.4.peg.537 and 411463.4.peg.538

9. L-alanyl-L-threonine transport via ABC system (ALATHRabc)
   L-alanyl-L-threonine [extracellular space] + ATP [cytosol] + H2O [cytosol] -> ADP [cytosol] + L-alanyl-L-threonine [cytosol] + H+ [cytosol] + phosphate [cytosol]
   Genes: 411463.4.peg.534 and 411463.4.peg.537 and 411463.4.peg.538

10. L-Alanine Reversible Transport via Proton Symport (ALAt2r)
   L-alanine [extracellular space] + H+ [extracellular space] <-> L-alanine [cytosol] + H+ [cytosol]

11. arbutin transport via PEP:Pyr PTS (ARBTpts)
   Arbutin [extracellular space] + Phosphoenolpyruvate [cytosol] -> Arbutin 6-phosphate [cytosol] + Pyruvate [cytosol]
   Genes: 411463.4.peg.1436 and 411463.4.peg.1544 and 411463.4.peg.861

12. L-arabinose transport via ABC system (ARBabc), EC 3.6.3.17
   L-arabinose [extracellular space] + ATP [cytosol] + H2O [cytosol] -> ADP [cytosol] + L-arabinose [cytosol] + H+ [cytosol] + phosphate [cytosol]
   Genes: 411463.4.peg.1154 or (411463.4.peg.1744 and 411463.4.peg.2457 and 411463.4.peg.2458)

13. Biotin transport via ABC system (BTNabc)
   ATP [cytosol] + Biotin [extracellular space] + H2O [cytosol] -> ADP [cytosol] + Biotin [cytosol] + H+ [cytosol] + phosphate [cytosol]
   Genes: 411463.4.2267_16.peg

14. Butyrate Transport via Proton Symport, Reversible (BUTt2r)
   Butyrate [extracellular space] + H+ [extracellular space] <-> Butyrate [cytosol] + H+ [cytosol]

15. calcium transport via ABC system (CA2abc), EC 3.6.3, 3.6.3.8
   ATP [cytosol] + calcium(2+) [extracellular space] + H2O [cytosol] -> ADP [cytosol] + calcium(2+) [cytosol] + H+ [cytosol] + phosphate [cytosol]

16. cadmium transport out via ABC system (CD2abc1), EC 3.6.3.3, 3.6.3.46
   ATP [cytosol] + Cadmium [cytosol] + H2O [cytosol] -> ADP [cytosol] + Cadmium [extracellular space] + H+ [cytosol] + phosphate [cytosol]
   Genes: 411463.4.peg.1767 and 411463.4.peg.1770

17. cellobiose transport via PEPPyr PTS (CELBpts)
   cellobiose [extracellular space] + Phosphoenolpyruvate [cytosol] -> 6-Phospho-beta-D-glucosyl-(1,4)-D-glucose [cytosol] + Pyruvate [cytosol]
   Genes: 411463.4.peg.842 and 411463.4.peg.845 and 411463.4.peg.846

18. L-cysteinylglycine transport via ABC system (CGLYabc)
   ATP [cytosol] + L-cysteinylglycine [extracellular space] + H2O [cytosol] -> ADP [cytosol] + L-cysteinylglycine [cytosol] + H+ [cytosol] + phosphate [cytosol]
   Genes: 411463.4.peg.534 and 411463.4.peg.537 and 411463.4.peg.538

19. CO2 Transporter via Diffusion (CO2t)
   CO2 [extracellular space] <-> CO2 [cytosol]

20. cobalt transport in/out via permease (no H+) (COBALTt5)
   Co2+ [cytosol] <-> Co2+ [extracellular space]
   Genes: 411463.4.peg.221

21. chromate transport out via proton antiport (CRO4t3)
   chromate [cytosol] + H+ [extracellular space] <-> chromate [extracellular space] + H+ [cytosol]
   Genes: 411463.4.peg.2386

22. Gemcitabine (2,2-difluorodeoxycytidine) Purine nucleoside ABC transporter (DFDCYTDabc)
   ATP [cytosol] + Gemcitabine [extracellular space] + H2O [cytosol] -> ADP [cytosol] + Gemcitabine [cytosol] + H+ [cytosol] + phosphate [cytosol]

23. 2,2-Difluorodeoxyuridine export (DFDURIte)
   2,2-Difluorodeoxyuridine [cytosol] -> 2,2-Difluorodeoxyuridine [extracellular space]

24. Deoxyribose transport via ABC system (DRIBabc)
   ATP [cytosol] + 2-deoxy-D-ribose [extracellular space] + H2O [cytosol] -> ADP [cytosol] + 2-deoxy-D-ribose [cytosol] + H+ [cytosol] + phosphate [cytosol]
   Genes: 411463.4.peg.1198 and 411463.4.peg.1199

25. D-Lactate Transport via Proton Symport (D_LACt2)
   H+ [extracellular space] + D-lactate [extracellular space] <-> H+ [cytosol] + D-lactate [cytosol]

26. iron (II) transport via ABC system (FE2abc)
   ATP [cytosol] + Fe2+ [extracellular space] + H2O [cytosol] -> ADP [cytosol] + Fe2+ [cytosol] + H+ [cytosol] + phosphate [cytosol]
   Genes: 411463.4.peg.1764 or 411463.4.peg.553

27. iron (III) transport via ABC system (FE3abc), EC 3.6.3.30
   ATP [cytosol] + Fe3+ [extracellular space] + H2O [cytosol] -> ADP [cytosol] + Fe3+ [cytosol] + H+ [cytosol] + phosphate [cytosol]

28. Folate Transport by ABCa11 (FOLABCCte)
   ATP [cytosol] + Folate [cytosol] + H2O [cytosol] -> ADP [cytosol] + Folate [extracellular space] + H+ [cytosol] + phosphate [cytosol]
   Genes: 411463.4.1445_27.peg or 411463.4.1566_26.peg or 411463.4.1567_27.peg or 411463.4.1568_27.peg

29. formate transport via diffusion (FORt)
   Formate [extracellular space] <-> Formate [cytosol]

30. D-fructose transport via PEP:Pyr PTS (FRUpts)
   D-Fructose [extracellular space] + Phosphoenolpyruvate [cytosol] -> D-Fructose 1-phosphate [cytosol] + Pyruvate [cytosol]
   Genes: 411463.4.peg.1436 and 411463.4.peg.1438 and 411463.4.peg.1544 and 411463.4.peg.1559 and 411463.4.peg.2256

31. fumarate irreversible transport via symport (FUMt2)
   Fumarate [extracellular space] + H+ [extracellular space] -> Fumarate [cytosol] + H+ [cytosol]

32. Galactitol transport via PEP:Pyr PTS (GALTpts)
   galactitol [extracellular space] + Phosphoenolpyruvate [cytosol] -> Galactitol 1-phosphate [cytosol] + Pyruvate [cytosol]
   Genes: 411463.4.peg.1436 and 411463.4.peg.1544 and 411463.4.peg.757 and 411463.4.peg.759

33. galacturonate transport in via proton symport (GALURt2r)
   D-Galacturonate [cytosol] + H+ [cytosol] <-> D-Galacturonate [extracellular space] + H+ [extracellular space]

34. D-galactose transport via ABC system (GALabc), EC 3.6.3.17
   ATP [cytosol] + D-Galactose [extracellular space] + H2O [cytosol] -> ADP [cytosol] + D-Galactose [cytosol] + H+ [cytosol] + phosphate [cytosol]
   Genes: 411463.4.peg.1203 and 411463.4.peg.1207 and 411463.4.peg.1208

35. Galactose Transport (Uniport) (GALt1r)
   D-Galactose [extracellular space] <-> D-Galactose [cytosol]

36. D-glucose transport via ABC system (GLCabc), EC 3.6.3.17
   ATP [cytosol] + D-glucose [extracellular space] + H2O [cytosol] -> ADP [cytosol] + D-glucose [cytosol] + H+ [cytosol] + phosphate [cytosol]
   Genes: 411463.4.peg.1154 or (411463.4.peg.1744 and 411463.4.peg.2457 and 411463.4.peg.2458)

37. D-glucose transport via PEP:Pyr PTS (GLCpts)
   D-glucose [extracellular space] + Phosphoenolpyruvate [cytosol] -> D-Glucose 6-phosphate [cytosol] + Pyruvate [cytosol]
   Genes: (411463.4.peg.1436 and 411463.4.peg.1544 and 411463.4.peg.2471) or 411463.4.peg.2471

38. Glycyl-L-asparagine transport via ABC system (GLYASNabc)
   ATP [cytosol] + Glycyl-L-asparagine [extracellular space] + H2O [cytosol] -> ADP [cytosol] + Glycyl-L-asparagine [cytosol] + H+ [cytosol] + phosphate [cytosol]
   Genes: 411463.4.peg.534 and 411463.4.peg.537 and 411463.4.peg.538

39. Glycyl-L-aspartate transport via ABC system (GLYASPabc)
   ATP [cytosol] + Glycyl-L-aspartate [extracellular space] + H2O [cytosol] -> ADP [cytosol] + Glycyl-L-aspartate [cytosol] + H+ [cytosol] + phosphate [cytosol]
   Genes: 411463.4.peg.534 and 411463.4.peg.537 and 411463.4.peg.538

40. Gly-Cys ABC transporter (GLYCYSabc)
   ATP [cytosol] + Gly-Cys [extracellular space] + H2O [cytosol] -> ADP [cytosol] + Gly-Cys [cytosol] + H+ [cytosol] + phosphate [cytosol]
   Genes: 411463.4.peg.534 and 411463.4.peg.537 and 411463.4.peg.538

41. Glycyl-L-glutamine transport via ABC system (GLYGLNabc)
   ATP [cytosol] + Glycyl-L-glutamine [extracellular space] + H2O [cytosol] -> ADP [cytosol] + Glycyl-L-glutamine [cytosol] + H+ [cytosol] + phosphate [cytosol]
   Genes: 411463.4.peg.534 and 411463.4.peg.537 and 411463.4.peg.538

42. Glycyl-L-glutamate transport via ABC system (GLYGLUabc)
   ATP [cytosol] + Glycyl-L-glutamate [extracellular space] + H2O [cytosol] -> ADP [cytosol] + Glycyl-L-glutamate [cytosol] + H+ [cytosol] + phosphate [cytosol]
   Genes: 411463.4.peg.534 and 411463.4.peg.537 and 411463.4.peg.538

43. Transport of Glycylleucine by the Apical Pept1 Amino Acid Transporters (GLYLEUPEPT1tc)
   Glycylleucine [extracellular space] + H+ [extracellular space] -> Glycylleucine [cytosol] + H+ [cytosol]
   Genes: 411463.4.peg.534 and 411463.4.peg.537 and 411463.4.peg.538

44. Glycyl-L-methionine transport via ABC system (GLYMETabc)
   ATP [cytosol] + Glycyl-L-methionine [extracellular space] + H2O [cytosol] -> ADP [cytosol] + Glycyl-L-methionine [cytosol] + H+ [cytosol] + phosphate [cytosol]
   Genes: 411463.4.peg.534 and 411463.4.peg.537 and 411463.4.peg.538

45. Glycyl-L-phenylalanine transport via ABC system (GLYPHEabc)
   ATP [cytosol] + Glycylphenylalanine [extracellular space] + H2O [cytosol] -> ADP [cytosol] + Glycylphenylalanine [cytosol] + H+ [cytosol] + phosphate [cytosol]
   Genes: 411463.4.peg.534 and 411463.4.peg.537 and 411463.4.peg.538

46. Glycyl-L-proline transport via ABC system (GLYPROabc)
   ATP [cytosol] + Glycylproline [extracellular space] + H2O [cytosol] -> ADP [cytosol] + Glycylproline [cytosol] + H+ [cytosol] + phosphate [cytosol]
   Genes: 411463.4.peg.534 and 411463.4.peg.537 and 411463.4.peg.538

47. Glycyl-L-tyrosine transport via ABC system (GLYTYRabc)
   ATP [cytosol] + Glycyl-L-tyrosine [extracellular space] + H2O [cytosol] -> ADP [cytosol] + Glycyl-L-tyrosine [cytosol] + H+ [cytosol] + phosphate [cytosol]
   Genes: 411463.4.peg.534 and 411463.4.peg.537 and 411463.4.peg.538

48. H2O Transport via Diffusion (H2Ot)
   H2O [extracellular space] <-> H2O [cytosol]

49. Mercury (Hg+2) ABC transporter (HG2abc)
   ATP [cytosol] + H2O [cytosol] + Hg2+ [cytosol] -> ADP [cytosol] + H+ [cytosol] + Hg2+ [extracellular space] + phosphate [cytosol]
   Genes: 411463.4.peg.1767 and 411463.4.peg.1770

50. L-histidine reversible transport via proton symport (HISt2r)
   H+ [extracellular space] + L-histidine [extracellular space] <-> H+ [cytosol] + L-histidine [cytosol]

51. Hydroxymethylpyrimidine transport via proton symporter (HMPyrHsym)
   4-Amino-5-hydroxymethyl-2-methylpyrimidine [extracellular space] + H+ [extracellular space] -> 4-Amino-5-hydroxymethyl-2-methylpyrimidine [cytosol] + H+ [cytosol]
   Genes: 411463.4.1968.peg

52. Hypoxanthine Transport (HYXNt)
   Hypoxanthine [extracellular space] <-> Hypoxanthine [cytosol]
   Genes: 411463.4.peg.2415

53. Indole transport via proton symport, reversible (INDOLEt2r)
   H+ [extracellular space] + Indole [extracellular space] <-> H+ [cytosol] + Indole [cytosol]

54. Lactulose transport via proton symport (LACTLt)
   H+ [extracellular space] + Lactulose [extracellular space] <-> H+ [cytosol] + Lactulose [cytosol]

55. Lactose transport via PEP:Pyr PTS (LACpts), EC 2.8.3.1
   Lactose [extracellular space] + Phosphoenolpyruvate [cytosol] -> Lactose 6-phosphate [cytosol] + Pyruvate [cytosol]
   Genes: 411463.4.peg.843

56. L-lysine transport via ABC system (LYSabc), EC 3.6.3.21
   ATP [cytosol] + H2O [cytosol] + L-lysine [extracellular space] -> ADP [cytosol] + H+ [cytosol] + L-lysine [cytosol] + phosphate [cytosol]
   Genes: 411463.4.527_26.peg

57. L-Lactate Reversible Transport via Proton Symport (L_LACt2r)
   H+ [extracellular space] + L-lactate [extracellular space] <-> H+ [cytosol] + L-lactate [cytosol]

58. maltohexaose transport via ABC system (MALTHXabc)
   ATP [cytosol] + H2O [cytosol] + Maltohexaose [extracellular space] -> ADP [cytosol] + H+ [cytosol] + Maltohexaose [cytosol] + phosphate [cytosol]
   Genes: 411463.4.peg.782

59. Maltotriose transport via ABC system (MALTTRabc), EC 3.6.3
   ATP [cytosol] + H2O [cytosol] + maltotriose [extracellular space] -> ADP [cytosol] + H+ [cytosol] + maltotriose [cytosol] + phosphate [cytosol]
   Genes: 411463.4.peg.782

60. maltose transport via ABC system (MALTabc), EC 3.6.3.19
   ATP [cytosol] + H2O [cytosol] + Maltose [extracellular space] -> ADP [cytosol] + H+ [cytosol] + Maltose [cytosol] + phosphate [cytosol]
   Genes: 411463.4.peg.1154 or (411463.4.peg.1744 and 411463.4.peg.2457 and 411463.4.peg.2458) or 411463.4.peg.782

61. mannose transport via ABC transporter (MANabc)
   ATP [cytosol] + H2O [cytosol] + D-Mannose [extracellular space] -> ADP [cytosol] + H+ [cytosol] + D-Mannose [cytosol] + phosphate [cytosol]

62. Methanol Diffusion (MEOHt2)
   methanol [extracellular space] <-> methanol [cytosol]

63. L-methionyl-L-alanine transport via ABC system (METALAabc)
   ATP [cytosol] + H2O [cytosol] + L-methionyl-L-alanine [extracellular space] -> ADP [cytosol] + H+ [cytosol] + L-methionyl-L-alanine [cytosol] + phosphate [cytosol]
   Genes: 411463.4.peg.534 and 411463.4.peg.537 and 411463.4.peg.538

64. D-methionine transport via ABC system (METDabc)
   ATP [cytosol] + H2O [cytosol] + D-Methionine [extracellular space] -> ADP [cytosol] + H+ [cytosol] + D-Methionine [cytosol] + phosphate [cytosol]
   Genes: 411463.4.peg.259 and 411463.4.peg.260

65. L-methionine S-oxide transport via ABC system (METSOX1abc)
   ATP [cytosol] + H2O [cytosol] + L-Methionine Sulfoxide [extracellular space] -> ADP [cytosol] + H+ [cytosol] + L-Methionine Sulfoxide [cytosol] + phosphate [cytosol]
   Genes: 411463.4.peg.259 and 411463.4.peg.260

66. L-methionine R-oxide transport via ABC system (METSOX2abc)
   ATP [cytosol] + H2O [cytosol] + L-methionine-R-sulfoxide [extracellular space] -> ADP [cytosol] + H+ [cytosol] + L-methionine-R-sulfoxide [cytosol] + phosphate [cytosol]
   Genes: 411463.4.peg.259 and 411463.4.peg.260

67. L-methionine transport via ABC system (METabc)
   ATP [cytosol] + H2O [cytosol] + L-methionine [extracellular space] -> ADP [cytosol] + H+ [cytosol] + L-methionine [cytosol] + phosphate [cytosol]
   Genes: 411463.4.2339.peg or 411463.4.259_25.peg or 411463.4.260_24.peg or 411463.4.261_23.peg

68. manganese transport via ABC system (MNabc), EC 3.6.3.35
   ATP [cytosol] + H2O [cytosol] + Mn2+ [extracellular space] -> ADP [cytosol] + H+ [cytosol] + Mn2+ [cytosol] + phosphate [cytosol]

69. Nicotinic acid transport by proton symport reversible (NACt2r)
   H+ [cytosol] + Nicotinate [cytosol] <-> H+ [extracellular space] + Nicotinate [extracellular space]

70. Sodium Proton Antiporter (H:Na Is 1:1) (NAt3_1)
   H+ [extracellular space] + Sodium [cytosol] <-> H+ [cytosol] + Sodium [extracellular space]
   Genes: 411463.4.peg.527 or 411463.4.peg.527

71. Transport of Ammonium ion (NH4tb), EC 3.2.1.18
   Ammonium [extracellular space] <-> Ammonium [cytosol]

72. O2 Transport (Diffusion) (O2t)
   O2 [extracellular space] <-> O2 [cytosol]

73. Lead (Pb+2) ABC transporter (PBt)
   ATP [cytosol] + H2O [cytosol] + Lead [cytosol] -> ADP [cytosol] + H+ [cytosol] + Lead [extracellular space] + phosphate [cytosol]
   Genes: 411463.4.peg.1767 and 411463.4.peg.1770

74. phosphate transport via ABC system (PIabc), EC 3.6.3.27
   ATP [cytosol] + H2O [cytosol] + phosphate [extracellular space] -> ADP [cytosol] + H+ [cytosol] + 2 phosphate [cytosol]
   Genes: 411463.4.peg.518 and 411463.4.peg.519 and 411463.4.peg.520 and 411463.4.peg.521

75. PIt7ir
   3 Sodium [extracellular space] + phosphate [extracellular space] -> 3 Sodium [cytosol] + phosphate [cytosol]
   Genes: 411463.4.peg.524 or 411463.4.peg.658

76. Pantothenate sodium symporter (PNTOt4)
   Sodium [extracellular space] + (R)-Pantothenate [extracellular space] -> Sodium [cytosol] + (R)-Pantothenate [cytosol]
   Genes: 411463.4.2244_1.peg or 411463.4.2376.peg

77. proline transporter (PROt4r)
   Sodium [extracellular space] + L-proline [extracellular space] <-> Sodium [cytosol] + L-proline [cytosol]
   Genes: 411463.4.peg.1720 or 411463.4.peg.2376

78. Putrescine-ABC transport (PTRCabc), EC 3.6.3.31
   ATP [cytosol] + H2O [cytosol] + Putrescine [extracellular space] -> ADP [cytosol] + H+ [cytosol] + phosphate [cytosol] + Putrescine [cytosol]
   Genes: 411463.4.peg.2121 and 411463.4.peg.2122 and 411463.4.peg.2123

79. Transport of Pyridoxamine via Diffusion (PYDAMtr)
   Pyridoxamine [extracellular space] <-> Pyridoxamine [cytosol]
   Genes: 411463.4.peg.164

80. Pyridoxine transport via ECF transporter (PYDXNabc)
   ATP [cytosol] + H2O [cytosol] + Pyridoxine [extracellular space] -> ADP [cytosol] + H+ [cytosol] + phosphate [cytosol] + Pyridoxine [cytosol]
   Genes: 411463.4.625_18.peg

81. Transport of Pyridoxine via Diffusion (PYDXNtr)
   Pyridoxine [extracellular space] <-> Pyridoxine [cytosol]
   Genes: 411463.4.peg.164

82. Transport of Pyridoxal (PYDXtr)
   Pyridoxal [extracellular space] <-> Pyridoxal [cytosol]
   Genes: 411463.4.peg.164

83. riboflavin transport in via proton symport reversible (RIBFLVt2r)
   H+ [extracellular space] + Riboflavin [extracellular space] <-> H+ [cytosol] + Riboflavin [cytosol]
   Genes: 411463.4.peg.1514

84. Riboflavin Transport (ATP Dependent) (RIBFLVt3)
   ATP [cytosol] + H2O [cytosol] + Riboflavin [extracellular space] -> ADP [cytosol] + H+ [cytosol] + phosphate [cytosol] + Riboflavin [cytosol]
   Genes: 411463.4.1514.peg

85. salicin transport via PEP:Pyr PTS (SALCpts)
   Phosphoenolpyruvate [cytosol] + Salicin [extracellular space] -> Pyruvate [cytosol] + Salicin 6-phosphate [cytosol]
   Genes: 411463.4.peg.1436 and 411463.4.peg.1544 and 411463.4.peg.861

86. L-serine reversible transport via proton symport (SERt2r)
   H+ [extracellular space] + L-serine [extracellular space] <-> H+ [cytosol] + L-serine [cytosol]

87. sulfate transport in via proton symport (SO4t2)
   H+ [extracellular space] + sulfate [extracellular space] <-> H+ [cytosol] + sulfate [cytosol]
   Genes: 411463.4.peg.1680

88. spermidine transport via ABC system (SPMDabc), EC 3.6.3.31
   ATP [cytosol] + H2O [cytosol] + Spermidine [extracellular space] -> ADP [cytosol] + H+ [cytosol] + phosphate [cytosol] + Spermidine [cytosol]
   Genes: 411463.4.peg.2121 and 411463.4.peg.2122 and 411463.4.peg.2123

89. succinate transport via proton symport (SUCCt2r)
   H+ [extracellular space] + Succinate [extracellular space] <-> H+ [cytosol] + Succinate [cytosol]

90. thiamine transport via ABC system (THMabc)
   ATP [cytosol] + H2O [cytosol] + Thiamin [extracellular space] -> ADP [cytosol] + H+ [cytosol] + phosphate [cytosol] + Thiamin [cytosol]
   Genes: 411463.4.2445.peg

91. L-tryptophan transport in via ABC transporter (TRPabc)
   ATP [cytosol] + H2O [cytosol] + L-tryptophan [extracellular space] -> ADP [cytosol] + H+ [cytosol] + phosphate [cytosol] + L-tryptophan [cytosol]
   Genes: 411463.4.2337_14.peg or 411463.4.2338_15.peg or 411463.4.2339_16.peg

92. uracil transport in via proton symport (URAt2)
   H+ [extracellular space] + uracil [extracellular space] -> H+ [cytosol] + uracil [cytosol]
   Genes: 411463.4.peg.2111

93. xanthine transport in via proton symport (XANt2)
   H+ [extracellular space] + Xanthine [extracellular space] -> H+ [cytosol] + Xanthine [cytosol]
   Genes: 411463.4.2374.peg

94. D-Xylose Reversible Transport (XYLt)
   aldehydo-D-xylose [extracellular space] <-> aldehydo-D-xylose [cytosol]
   Genes: 411463.4.peg.714

95. zinc transport via ABC system (ZNabc), EC 3.6.3.5
   ATP [cytosol] + H2O [cytosol] + Zinc [extracellular space] -> ADP [cytosol] + H+ [cytosol] + phosphate [cytosol] + Zinc [cytosol]
   Genes: 411463.4.peg.1 and 411463.4.peg.513 and 411463.4.peg.514

96. Major Facilitator (Mfs) Tcdb:2.A.18.6.3 (r1144)
   L-glutamate [extracellular space] + Sodium [extracellular space] -> L-glutamate [cytosol] + Sodium [cytosol]
   Genes: 411463.4.peg.773

97. Major Facilitator(MFS) TCDB:2.A.1.14.6 (r2137)
   Chloride [extracellular space] <-> Chloride [cytosol]
   Genes: 411463.4.peg.2463

98. 7-Aminoclonazepam transport, reversible, hypothetical reaction (t7ACZP)
   7-Aminoclonazepam [extracellular space] <-> 7-Aminoclonazepam [cytosol]

99. 7-Amino Nitrozepam transport, reversible, hypothetical reaction (tANZP)
   7-Amino Nitrozepam [extracellular space] <-> 7-Amino Nitrozepam [cytosol]

100. Chloramphenicol transport, reversible, hypothetical reaction (tCAP)
   Chloramphenicol [extracellular space] <-> Chloramphenicol [cytosol]

101. Clonazepam transport, reversible, hypothetical reaction (tCZP)
   Clonazepam [extracellular space] <-> Clonazepam [cytosol]

102. Nitrosochloramphenicol transport, reversible, hypothetical reaction (tNCAP)
   Nitrosochloramphenicol [extracellular space] <-> Nitrosochloramphenicol [cytosol]

103. Nitrazepam transport, reversible, hypothetical reaction (tNZP)
   Nitrazepam, Benzalin, Neozepam [extracellular space] <-> Nitrazepam, Benzalin, Neozepam [cytosol]

104. Copper transport via ABC system (Cuabc), EC 3.6.3.4
   ATP [cytosol] + Cu2+ [extracellular space] + H2O [cytosol] -> ADP [cytosol] + Cu2+ [cytosol] + H+ [cytosol] + phosphate [cytosol]
   Genes: 411463.4.peg.1767 and 411463.4.peg.1770

105. Copper export via ATPase (Cut1), EC 3.6.3, 3.6.3.4
   ATP [cytosol] + Cu2+ [cytosol] + H2O [cytosol] -> ADP [cytosol] + Cu2+ [extracellular space] + H+ [cytosol] + phosphate [cytosol]
   Genes: 411463.4.peg.1767 and 411463.4.peg.1770

106. potassium transport via uniport reversible (facilitated diffusion) (Kt1r)
   potassium [extracellular space] <-> potassium [cytosol]

107. potassium proton antiporter irreversible (Kt3)
   H+ [extracellular space] + potassium [cytosol] -> H+ [cytosol] + potassium [extracellular space]
   Genes: (411463.4.peg.1605 and 411463.4.peg.1607) or (411463.4.peg.1619 and 411463.4.peg.1620) or (411463.4.peg.195 and 411463.4.peg.196)

108. magnesium transport via ABC system (MG2abc), EC 3.6.3.2
   ATP [cytosol] + H2O [cytosol] + magnesium [extracellular space] -> ADP [cytosol] + H+ [cytosol] + magnesium [cytosol] + phosphate [cytosol]

109. magnesium transport in/out via permease (no H+) (MGt5)
   magnesium [cytosol] <-> magnesium [extracellular space]
   Genes: 411463.4.peg.1533 or 411463.4.peg.221 or 411463.4.peg.2443

110. D-ribose transport out via ABC system (RIBABCte)
   ATP [cytosol] + H2O [cytosol] + D-ribose [cytosol] -> ADP [cytosol] + H+ [cytosol] + phosphate [cytosol] + D-ribose [extracellular space]
   Genes: 411463.4.peg.1198 and 411463.4.peg.1199

111. D-ribose transport via ABC system (RIBabc), EC 3.6.3.17
   ATP [cytosol] + H2O [cytosol] + D-ribose [extracellular space] -> ADP [cytosol] + H+ [cytosol] + phosphate [cytosol] + D-ribose [cytosol]
   Genes: 411463.4.peg.1198 and 411463.4.peg.1199